# Cellular respiration > oxidative phosphorylation > cytochrome c oxidase complex > core components > component COX5c

Organism: Punica granatum
Source: MapMan bin assignment (PLAZA 5.0)

Genes assigned to this bin (3):
- PGR044G0102
- PGR083G0830
- PGR142G3219

Identifier: 2.4.5.1.5
Parent bin: Cellular respiration > oxidative phosphorylation > cytochrome c oxidase complex > core components
